One subsystem of EMBL GEMs Pseudomonas pachastrellae JCM 12285, a genome-scale metabolic model of Pseudomonas pachastrellae JCM 12285: 11 reactions and 10 genes.
The model file names no subsystems; reactions are grouped by the subsystem or pathway that their identifiers have in BiGG, VMH, KEGG or MetaCyc, so a group may be only a fragment of its pathway.

1. Acetate kinase, EC 2.7.2.15
   Acetate + ATP <-> Acetyl phosphate + ADP  (cytosol)
   Genes: BM116_RS05385

2. Phosphotransacetylase, EC 2.3.1.8
   Acetyl-CoA + Phosphate <-> Acetyl phosphate + Coenzyme A  (cytosol)
   Genes: pta

3. Acetyl-CoA synthetase, EC 6.2.1.1
   Acetate + ATP + Coenzyme A -> Acetyl-CoA + AMP + Diphosphate  (cytosol)
   Genes: acs

4. Acetaldehyde dehydrogenase (acetylating), EC 1.2.1.10
   Acetaldehyde + Coenzyme A + Nicotinamide adenine dinucleotide <-> Acetyl-CoA + H+ + Nicotinamide adenine dinucleotide - reduced  (cytosol)
   Genes: BM116_RS01625

5. Aldose reductase (acetol)
   Acetol + H+ + Nicotinamide adenine dinucleotide phosphate - reduced -> (S)-Propane-1,2-diol + Nicotinamide adenine dinucleotide phosphate  (cytosol)

6. (S)-Malate:(acceptor) oxidoreductase, EC 1.1.5.4
   Flavin adenine dinucleotide oxidized + L-Malate -> Flavin adenine dinucleotide reduced + Oxaloacetate  (cytosol)
   Genes: mqo

7. Oxaloacetate decarboxylase, EC 4.1.1.3
   H+ + Oxaloacetate -> CO2 + Pyruvate  (cytosol)
   Genes: oadA

8. D-lactate dehydrogenase, EC 1.1.1.28
   D-Lactate + Nicotinamide adenine dinucleotide <-> H+ + Nicotinamide adenine dinucleotide - reduced + Pyruvate  (cytosol)
   Genes: dld

9. D-Lactaldehyde NAD+ oxidoreductase (glutathione-formylating)
   Reduced glutathione + D-Lactaldehyde + Nicotinamide adenine dinucleotide <-> H+ + (R)-S-Lactoylglutathione + Nicotinamide adenine dinucleotide - reduced  (cytosol)
   Genes: BM116_RS04735

10. Alcohol dehydrogenase  reverse rxn  acetaldehyde   ethanol, EC 1.1.1.71
   Acetaldehyde + H+ + Nicotinamide adenine dinucleotide - reduced -> Ethanol + Nicotinamide adenine dinucleotide  (cytosol)
   Genes: BM116_RS11715

11. Alcohol dehydrogenase (ethanol), EC 1.1.1.71
   Ethanol + Nicotinamide adenine dinucleotide <-> Acetaldehyde + H+ + Nicotinamide adenine dinucleotide - reduced  (cytosol)
   Genes: BM116_RS04735 or ercA or BM116_RS11715

Genes: BM116_RS01625, BM116_RS05385, acs, BM116_RS11715, BM116_RS04735, ercA, mqo, dld, oadA, pta

Subsystem: Pyruvate metabolism